UBE2M: predicted functional interactions
Reactome functional interaction network. Organism: Homo sapiens.

UBE2M has a predicted functional interaction (classifier score) with CDC34 (0.90), COPS6 (0.88), DCUN1D2 (0.89), DCUN1D5 (0.91), GPS1 (0.89), RNF7 (0.93), SAE1 (0.89), UBA1 (0.89), UBE2R2 (0.90), UBE2S (0.91), UBE2T (0.96).